RNA processing > pre-mRNA splicing > U2-type-intron-specific major spliceosome > U1 small nuclear ribonucleoprotein particle (snRNP) > accessory protein activities
Zostera marina, MapMan bin assignment (PLAZA 5.0)

Identifier: 16.2.1.1.5
Parent bin: RNA processing > pre-mRNA splicing > U2-type-intron-specific major spliceosome > U1 small nuclear ribonucleoprotein particle (snRNP)
Child terms with annotated genes: RNA processing > pre-mRNA splicing > U2-type-intron-specific major spliceosome > U1 small nuclear ribonucleoprotein particle (snRNP) > accessory protein activities > pre-mRNA splicing factor (RBM25) (1); RNA processing > pre-mRNA splicing > U2-type-intron-specific major spliceosome > U1 small nuclear ribonucleoprotein particle (snRNP) > accessory protein activities > pre-mRNA-processing protein (LUC7) (3); RNA processing > pre-mRNA splicing > U2-type-intron-specific major spliceosome > U1 small nuclear ribonucleoprotein particle (snRNP) > accessory protein activities > pre-mRNA-processing protein (PRP39) (2); RNA processing > pre-mRNA splicing > U2-type-intron-specific major spliceosome > U1 small nuclear ribonucleoprotein particle (snRNP) > accessory protein activities > pre-mRNA-processing protein (PRP40A/B) (2); RNA processing > pre-mRNA splicing > U2-type-intron-specific major spliceosome > U1 small nuclear ribonucleoprotein particle (snRNP) > accessory protein activities > pre-mRNA-processing protein (PRP40C) (1)

RNA processing > pre-mRNA splicing > U2-type-intron-specific major spliceosome > U1 small nuclear ribonucleoprotein particle (snRNP) > accessory protein activities > pre-mRNA splicing factor (RBM25) (1):
- Zosma05g29930

RNA processing > pre-mRNA splicing > U2-type-intron-specific major spliceosome > U1 small nuclear ribonucleoprotein particle (snRNP) > accessory protein activities > pre-mRNA-processing protein (LUC7) (3):
Zosma01g12510, Zosma02g23490, Zosma01g26020

RNA processing > pre-mRNA splicing > U2-type-intron-specific major spliceosome > U1 small nuclear ribonucleoprotein particle (snRNP) > accessory protein activities > pre-mRNA-processing protein (PRP39) (2):
- Zosma05g24690
- Zosma06g00880

RNA processing > pre-mRNA splicing > U2-type-intron-specific major spliceosome > U1 small nuclear ribonucleoprotein particle (snRNP) > accessory protein activities > pre-mRNA-processing protein (PRP40A/B) (2):
Zosma02g09960, Zosma01g30980

RNA processing > pre-mRNA splicing > U2-type-intron-specific major spliceosome > U1 small nuclear ribonucleoprotein particle (snRNP) > accessory protein activities > pre-mRNA-processing protein (PRP40C) (1):
- Zosma01g09690
